Organism: Tropicibacter oceani YMD87, genome GCF_029958925.1 (Alphaproteobacteria); 8 of 12 orthologous groups of one pathway present.

- AtpA, FoF1-type ATP synthase, alpha subunit (COG0056; EC 7.1.2.2): QF118_RS04390 (WP_282301432.1, 512 aa)
  ATP + H2O + 4 H(+)(in) = ADP + phosphate + 5 H(+)(out)
- AtpD, FoF1-type ATP synthase, beta subunit (COG0055; EC 7.1.2.2): QF118_RS04400 (WP_282301434.1, 474 aa)
  ATP + H2O + 4 H(+)(in) = ADP + phosphate + 5 H(+)(out)
- AtpG, FoF1-type ATP synthase, gamma subunit (COG0224; EC 7.1.2.2): QF118_RS04395 (WP_282301433.1, 292 aa)
  ATP + H2O + 4 H(+)(in) = ADP + phosphate + 5 H(+)(out)
- AtpH, FoF1-type ATP synthase, delta subunit (COG0712; EC 7.1.2.2): QF118_RS04385 (WP_282301431.1, 188 aa)
  ATP + H2O + 4 H(+)(in) = ADP + phosphate + 5 H(+)(out)
- AtpC, FoF1-type ATP synthase, epsilon subunit (COG0355; EC 7.1.2.2): QF118_RS04405 (WP_282301435.1, 144 aa)
  ATP + H2O + 4 H(+)(in) = ADP + phosphate + 5 H(+)(out)
- AtpB, FoF1-type ATP synthase, membrane subunit a (COG0356; EC 7.1.2.2): QF118_RS01555 (WP_282300880.1, 255 aa)
  ATP + H2O + 4 H(+)(in) = ADP + phosphate + 5 H(+)(out)
- AtpF, FoF1-type ATP synthase, membrane subunit b or b' (COG0711; EC 7.1.2.2): QF118_RS01540 (WP_282300878.1, 187 aa), QF118_RS01545 (WP_282300879.1, 187 aa)
  ATP + H2O + 4 H(+)(in) = ADP + phosphate + 5 H(+)(out)
- AtpZ, FoF1-type ATP synthase AtpZ/Atp1/AtpQ subunit, putative Ca2+/Mg2+ transporter (COG5336; EC 7.1.2.2): QF118_RS01560 (WP_282300881.1, 124 aa)
  ATP + H2O + 4 H(+)(in) = ADP + phosphate + 5 H(+)(out)
Not found in this genome: AtpE (COG0636), AtpI (COG3312), Atp1 (COG5756), AtpR (COG5757)

Pathway or system: FoF1-type ATP synthase.
